Riboflavin metabolism in Cyclobacterium qasimii M12 11B
Subsystem of EMBL GEMs Cyclobacterium qasimii M12 11B, a genome-scale metabolic model of Cyclobacterium qasimii M12 11B. It holds 3 reactions and 3 genes.
The model file names no subsystems; reactions are grouped by the subsystem or pathway that their identifiers have in BiGG, VMH, KEGG or MetaCyc, so a group may be only a fragment of its pathway.

- FMN + H2O -> Phosphate + Riboflavin in the cytosol. ACP1 FMN (EC 3.1.3.2), encoded by WP_020890551.1.
- GTP + 3 H2O -> Formate + 2 H+ + Diphosphate + 2 5 Diamino 6 hydroxy 4 5 phosphoribosylamino pyrimidine in the cytosol. GTP cyclohydrolase II, encoded by WP_020890549.1.
- H+ + H2O + 2 5 Diamino 6 hydroxy 4 5 phosphoribosylamino pyrimidine -> 5-Amino-6-(5'-phosphoribosylamino)uracil + Ammonium in the cytosol. Diaminohydroxyphosphoribosylaminopyrimidine deaminase, encoded by WP_020893911.1.